AMP biosynthesis via de novo pathway in Streptomyces broussonetiae

Class: Purine metabolism. Proteins placed by automatic annotation (unreviewed entries).

Sub-pathway: AMP from IMP
Step 1 of 2: adenylosuccinate synthase (EC 6.3.4.4). Genes: purA (GQF42_24005, A0A6I6MZT3)
  IMP + L-aspartate + GTP = N(6)-(1,2-dicarboxyethyl)-AMP + GDP + phosphate + 2 H(+) [RHEA:15753]
Step 2 of 2: adenylosuccinate lyase (EC 4.3.2.2). Genes: GQF42_08850 (A0A6I6MSP3)
  N(6)-(1,2-dicarboxyethyl)-AMP = fumarate + AMP [RHEA:16853]
  (2S)-2-[5-amino-1-(5-phospho-beta-D-ribosyl)imidazole-4-carboxamido]succinate = 5-amino-1-(5-phospho-beta-D-ribosyl)imidazole-4-carboxamide + fumarate [RHEA:23920]
